# Protein modification > phosphorylation > atypical protein kinase (RIO)

Organism: Oryza sativa ssp. japonica
Source: MapMan bin assignment (PLAZA 5.0)

Genes assigned to this bin (2):
- LOC4342459 (uncharacterized LOC4342459)
- LOC4324901 (serine/threonine-protein kinase rio2)

Identifier: 18.4.21
Parent bin: Protein modification > phosphorylation
